Organism: Capsicum annuum
Source: CannuumCyc enzyme list, placed on PMN pathways by enzyme name (computationally predicted pathway/genome database)

Reaction steps:
1. S-adenosyl-L-methionine + O-phosphoethanolamine => H+ + S-adenosyl-L-homocysteine + N-methylethanolamine phosphate (EC 2.1.1.103)
   enzyme: phosphoethanolamine N-methyltransferase, encoded by CA12g11540, CA02g09000, CA03g32710, CA06g17700, CA06g17710
2. H+ + N-methylethanolamine phosphate + CTP => CDP-N-methylethanolamine + diphosphate (EC 2.7.7.57)
   no enzyme is linked to this step in the database
3. CDP-N-methylethanolamine + a 1,2-diacyl-sn-glycerol => a phosphatidyl-N-methylethanolamine + CMP + H+ (EC 2.7.8)
   no enzyme is linked to this step in the database
4. S-adenosyl-L-methionine + a phosphatidyl-N-methylethanolamine => a phosphatidyl-N-dimethylethanolamine + H+ + S-adenosyl-L-homocysteine (EC 2.1.1.71)
   enzyme: phosphatidyl-N-methylethanolamine N-methyltransferase, encoded by CA06g27770, CA06g06720
5. S-adenosyl-L-methionine + a phosphatidyl-N-dimethylethanolamine => a phosphatidylcholine + S-adenosyl-L-homocysteine + H+ (EC 2.1.1.71)
   no enzyme is linked to this step in the database

Genes (7): CA12g11540, CA02g09000, CA03g32710, CA06g17700, CA06g17710, CA06g27770, CA06g06720

The pathway described above is: phosphatidylcholine biosynthesis III

Identifier: PWY4FS-3
Pathway class: Phosphatidylcholine Biosynthesis
Evidence in the reference record: experimental
References: PMID 16666464, 16666397, 7998981

Summary (from the reference record of this pathway):
Phosphatidylcholine is one of the major constituents of membrane phospholipids (see superpathway of phospholipid biosynthesis II (plants)). The phosphatidylcholine biosynthetic pathways vary among different organisms. There are at least four alternative routes have been reported in plants. Two additional routes were reported in animals[PMID 438165] and bacteria[PMID 10858449]. 1) The Kennedy pathway (phosphatidylcholine biosynthesis I) depends on choline kinase and on the availability of choline. 2) The second pathway (phosphatidylcholine biosynthesis II) depends on three consecutive N-methylation steps that are carried out on phospho-bases, phosphoethanolamine, phospho-N-methylethanolamine, and phospho-N-dimethylethanolamine. 3) The third pathway (depicted here) depends on an initial N-methylation with phospho-base phosphoethanolamine, and followed by two downstream N-methylations on phosphatidyl-bases, phosphatidyl-N-methylethanolamine and phosphatidyl-N-dimethylethanolamine. In plants, phosphatidyl-N-methylethanolamine is believed to be derived from CDP-methylethanolamine, whereas in animals, it is a direct methylation product from phosphatidylethanolamine[PMID 438165]. 4) The forth pathway (phosphatidylcholine biosynthesis IV) depends on two N-methylations with phospho-base phosphoethanolamine and phospho-N-methylethanolamine, followed by a downstream N-methylation on phosphatidyl-base phosphatidyl-N-dimethylethanolamine. Radio tracer experiments with crude cell extracts suggested such a pathway in soybean and carrot [PMID 16666464].
